Organism: Priestia koreensis. Proteins placed by automatic annotation (unreviewed entries).

Sub-pathway: L-histidine from 5-phospho-alpha-D-ribose 1-diphosphate
Step 1 of 9: ATP phosphoribosyltransferase (EC 2.4.2.17). Genes: hisG (AMD01_21970, A0A0M0KE87)
  1-(5-phospho-beta-D-ribosyl)-ATP + diphosphate = 5-phospho-alpha-D-ribose 1-diphosphate + ATP [RHEA:18473]
Step 3 of 9: phosphoribosyl-AMP cyclohydrolase (EC 3.5.4.19); phosphoribosyl-ATP diphosphatase (EC 3.6.1.31). Genes: hisI (AMD01_21940, A0A0M0KE84)
  1-(5-phospho-beta-D-ribosyl)-5'-AMP + H2O = 1-(5-phospho-beta-D-ribosyl)-5-[(5-phospho-beta-D-ribosylamino)methylideneamino]imidazole-4-carboxamide [RHEA:20049]
  1-(5-phospho-beta-D-ribosyl)-ATP + H2O = 1-(5-phospho-beta-D-ribosyl)-5'-AMP + diphosphate + H(+) [RHEA:22828]
Step 4 of 9: 1-(5-phosphoribosyl)-5-[(5-phosphoribosylamino)methylideneamino]imidazole-4-carboxamide isomerase (EC 5.3.1.16). Genes: hisA (AMD01_21950, A0A0M0KEZ6)
  1-(5-phospho-beta-D-ribosyl)-5-[(5-phospho-beta-D-ribosylamino)methylideneamino]imidazole-4-carboxamide = 5-[(5-phospho-1-deoxy-D-ribulos-1-ylimino)methylamino]-1-(5-phospho-beta-D-ribosyl)imidazole-4-carboxamide [RHEA:15469]
Step 5 of 9: imidazole glycerol-phosphate synthase (EC 4.3.2.10). Genes: hisF (AMD01_21945, A0A0M0KE81)
  5-[(5-phospho-1-deoxy-D-ribulos-1-ylimino)methylamino]-1-(5-phospho-beta-D-ribosyl)imidazole-4-carboxamide + L-glutamine = D-erythro-1-(imidazol-4-yl)glycerol 3-phosphate + 5-amino-1-(5-phospho-beta-D-ribosyl)imidazole-4-carboxamide + L-glutamate + H(+) [RHEA:24793]
Step 5 of 9: imidazole glycerol-phosphate synthase (EC 4.3.2.10); glutaminase (EC 3.5.1.2). Genes: hisH (AMD01_21955, A0A0M0KFF9)
  5-[(5-phospho-1-deoxy-D-ribulos-1-ylimino)methylamino]-1-(5-phospho-beta-D-ribosyl)imidazole-4-carboxamide + L-glutamine = D-erythro-1-(imidazol-4-yl)glycerol 3-phosphate + 5-amino-1-(5-phospho-beta-D-ribosyl)imidazole-4-carboxamide + L-glutamate + H(+) [RHEA:24793]
  L-glutamine + H2O = L-glutamate + NH4(+) [RHEA:15889]
Step 6 of 9: imidazoleglycerol-phosphate dehydratase (EC 4.2.1.19). Genes: hisB (AMD01_21960, A0A0M0KED4)
  D-erythro-1-(imidazol-4-yl)glycerol 3-phosphate = 3-(imidazol-4-yl)-2-oxopropyl phosphate + H2O [RHEA:11040]
Step 7 of 9: histidinol-phosphate transaminase (EC 2.6.1.9). Genes: hisC (AMD01_15395, A0A0M0KZ98)
  L-histidinol phosphate + 2-oxoglutarate = 3-(imidazol-4-yl)-2-oxopropyl phosphate + L-glutamate [RHEA:23744]
Step 8 of 9: histidinol-phosphatase (EC 3.1.3.15). Genes: AMD01_07815 (A0A0M0L822)
  L-histidinol phosphate + H2O = L-histidinol + phosphate [RHEA:14465]
Step 9 of 9: histidinol dehydrogenase (EC 1.1.1.23). Genes: hisD (AMD01_21965, A0A0M0KE89)
  L-histidinol + 2 NAD(+) + H2O = L-histidine + 2 NADH + 3 H(+) [RHEA:20641]

Not placed at a step:
Other members. Genes: hisZ (AMD01_21975, A0A0M0KF08)

Pathway: L-histidine biosynthesis (amino-acid biosynthesis) in Priestia koreensis.
